Organism: Fontisphaera persica B-154, genome GCF_024832785.1 (Verrucomicrobiota); 14 of 15 orthologous groups of one pathway present.

- NuoB, NADH:ubiquinone oxidoreductase 20 kD subunit (chain B) or related Fe-S oxidoreductase (COG0377; EC 7.1.1.2): NXS98_RS04420 (WP_283847265.1, 171 aa), NXS98_RS06305 (WP_283847628.1, 167 aa)
- NuoD, NADH:ubiquinone oxidoreductase 49 kD subunit (chain D) (COG0649; EC 7.1.1.2): NXS98_RS04430 (WP_283847267.1, 377 aa), NXS98_RS06295 (WP_283847626.1, 428 aa), NXS98_RS16515 (WP_283848190.1, 358 aa)
- NuoK, NADH:ubiquinone oxidoreductase subunit 11 or 4L (chain K) (COG0713; EC 7.1.1.2): NXS98_RS04450 (WP_283847271.1, 105 aa), NXS98_RS05380 (WP_283847450.1, 101 aa), NXS98_RS16495 (WP_283846156.1, 103 aa)
- NuoA, NADH:ubiquinone oxidoreductase subunit 3 (chain A) (COG0838; EC 7.1.1.2): NXS98_RS04415 (WP_283847264.1, 134 aa), NXS98_RS04600 (WP_283847299.1, 132 aa), NXS98_RS16530 (WP_283846161.1, 124 aa)
- NuoJ, NADH:ubiquinone oxidoreductase subunit 6 (chain J) (COG0839; EC 7.1.1.2): NXS98_RS04445 (WP_283847270.1, 181 aa), NXS98_RS05385 (WP_283847451.1, 172 aa), NXS98_RS16500 (WP_283846157.1, 176 aa)
- NuoC, NADH:ubiquinone oxidoreductase 27 kD subunit (chain C) (COG0852; EC 7.1.1.2): NXS98_RS03670 (WP_283847118.1, 149 aa), NXS98_RS04425 (WP_283847266.1, 137 aa), NXS98_RS06300 (WP_283847627.1, 194 aa), NXS98_RS16520 (WP_283846160.1, 217 aa)
- NuoH, NADH:ubiquinone oxidoreductase subunit 1 (chain H) (COG1005; EC 7.1.1.2): NXS98_RS04435 (WP_283847268.1, 329 aa), NXS98_RS05395 (WP_283847453.1, 359 aa), NXS98_RS16505 (WP_283846158.1, 395 aa)
- NuoN, NADH:ubiquinone oxidoreductase subunit 2 (chain N) (COG1007; EC 7.1.1.2): NXS98_RS04475 (WP_283847276.1, 464 aa), NXS98_RS05365 (WP_283847447.1, 484 aa), NXS98_RS16475 (WP_283846152.1, 493 aa)
- NuoM, NADH:ubiquinone oxidoreductase subunit 4 (chain M) (COG1008; EC 7.1.1.2): NXS98_RS04470 (WP_283847275.1, 496 aa), NXS98_RS05370 (WP_283847448.1, 518 aa), NXS98_RS16480 (WP_283846153.1, 501 aa), NXS98_RS16485 (WP_283846154.1, 515 aa)
- NuoL, Membrane H+-translocase/NADH:ubiquinone oxidoreductase subunit 5 (chain L)/Multisubunit Na+/H+ antiporter, MnhA subunit (COG1009; EC 7.1.1.2): NXS98_RS03690 (WP_283847120.1, 628 aa), NXS98_RS04455 (WP_283847272.1, 491 aa), NXS98_RS05375 (WP_283847449.1, 657 aa), NXS98_RS08850 (WP_283844598.1, 809 aa), NXS98_RS16490 (WP_283846155.1, 681 aa)
- NuoG, NADH dehydrogenase/NADH:ubiquinone oxidoreductase 75 kD subunit (chain G) (COG1034; EC 7.1.1.2): NXS98_RS05400 (WP_283847454.1, 571 aa)
- NuoI, Formate hydrogenlyase subunit 6/NADH:ubiquinone oxidoreductase 23 kD subunit (chain I) (COG1143; EC 7.1.1.2): NXS98_RS03660 (WP_283847116.1, 109 aa), NXS98_RS04440 (WP_283847269.1, 181 aa), NXS98_RS05390 (WP_283847452.1, 192 aa), NXS98_RS06035 (WP_283847573.1, 174 aa), NXS98_RS16510 (WP_283846159.1, 192 aa)
- NuoF, NADH:ubiquinone oxidoreductase, NADH-binding 51 kD subunit (chain F) (COG1894; EC 7.1.1.2): NXS98_RS05405 (WP_283847455.1, 459 aa)
- NuoE, NADH:ubiquinone oxidoreductase 24 kD subunit (chain E) (COG1905; EC 7.1.1.2): NXS98_RS06290 (WP_283847625.1, 163 aa)
Not found in this genome: NDUFA12 (COG3761)

Pathway or system: NADH dehydrogenase.
